Pyridoxine 5'-phosphate biosynthesis in Parablautia intestinalis

Class: Cofactor biosynthesis. Proteins placed by automatic annotation (unreviewed entries).

Sub-pathway: pyridoxine 5'-phosphate from D-erythrose 4-phosphate
Step 3 of 5: phosphoserine transaminase (EC 2.6.1.52). Genes: serC (D7V94_15665, A0A3A9AEG7)
  4-(phosphooxy)-L-threonine + 2-oxoglutarate = (R)-3-hydroxy-2-oxo-4-phosphooxybutanoate + L-glutamate [RHEA:16573]
  O-phospho-L-serine + 2-oxoglutarate = 3-phosphooxypyruvate + L-glutamate [RHEA:14329]
